TCA cycle in Thermosphaera aggregans DSM 11486

Genome GCF_000092185.1 (Crenarchaeota); 2 of 16 orthologous groups present.

- SucD, Succinyl-CoA synthetase, alpha subunit (COG0074; EC 6.2.1.5): TAGG_RS05075 (WP_013129882.1, 289 aa)
- SucC, Succinyl-CoA synthetase, beta subunit (COG0045; EC 6.2.1.5): TAGG_RS05070 (WP_013129881.1, 376 aa)
Not found in this genome: GltA (COG0372), AcnA (COG1048), AcnB (COG1049), Icd (COG0538), IcdM (COG2838), LeuB (COG0473), SucA (COG0567), SdhA (COG1053), SdhB/FrdB (COG0479), TtdA (COG1951), FumA (COG1838), FumC (COG0114), Mdh (COG0039), AllD (COG2055)
